# Migut.I01197 targets

Organism: Mimulus guttatus
Source: PlantRegMap
Method: promoter scan with the factor's binding motif, no further support

Genes with the motif in their promoter (1409):
Migut.A00010, Migut.A00117, Migut.A00153, Migut.A00162, Migut.A00163, Migut.A00214, Migut.A00221, Migut.A00264, Migut.A00281, Migut.A00288, Migut.A00327, Migut.A00333, Migut.A00355, Migut.A00393, Migut.A00426, Migut.A00429, Migut.A00430, Migut.A00446, Migut.A00466, Migut.A00475, Migut.A00508, Migut.A00512, Migut.A00618, Migut.A00619, Migut.A00621,
Migut.A00625, Migut.A00647, Migut.A00648, Migut.A00651, Migut.A00652, Migut.A00667, Migut.A00703, Migut.A00758, Migut.A00760, Migut.A00781, Migut.A00794, Migut.A00857, Migut.A00881, Migut.A00920, Migut.A00938, Migut.A00956, Migut.A01006, Migut.A01038, Migut.A01044, Migut.A01080, Migut.A01095, Migut.A01104, Migut.A01170, Migut.A01182, Migut.A01184,
Migut.A01186, Migut.A01195, Migut.A01198, Migut.A01204, Migut.A01205, Migut.A01211, Migut.A01217, Migut.A01218, Migut.A01221, Migut.A01223, Migut.A01226, Migut.A01229, Migut.A01233, Migut.A01237, Migut.A01239, Migut.A01242, Migut.B00004, Migut.B00032, Migut.B00049, Migut.B00057, Migut.B00085, Migut.B00086, Migut.B00108, Migut.B00139, Migut.B00206,
Migut.B00225, Migut.B00278, Migut.B00286, Migut.B00290, Migut.B00312, Migut.B00338, Migut.B00341, Migut.B00342, Migut.B00392, Migut.B00395, Migut.B00402, Migut.B00406, Migut.B00407, Migut.B00417, Migut.B00429, Migut.B00431, Migut.B00451, Migut.B00457, Migut.B00467, Migut.B00472, Migut.B00473, Migut.B00484, Migut.B00485, Migut.B00504, Migut.B00505,
Migut.B00587, Migut.B00618, Migut.B00738, Migut.B00745, Migut.B00775, Migut.B00779, Migut.B00783, Migut.B00808, Migut.B00832, Migut.B00841, Migut.B00860, Migut.B00879, Migut.B00880, Migut.B00915, Migut.B00921, Migut.B00963, Migut.B00965, Migut.B00974, Migut.B01014, Migut.B01046, Migut.B01049, Migut.B01059, Migut.B01061, Migut.B01076, Migut.B01081,
Migut.B01082, Migut.B01110, Migut.B01147, Migut.B01149, Migut.B01150, Migut.B01171, Migut.B01197, Migut.B01202, Migut.B01236, Migut.B01239, Migut.B01241, Migut.B01246, Migut.B01259, Migut.B01263, Migut.B01282, Migut.B01297, Migut.B01306, Migut.B01386, Migut.B01394, Migut.B01400, Migut.B01417, Migut.B01485, Migut.B01494, Migut.B01510, Migut.B01530,
Migut.B01555, Migut.B01557, Migut.B01570, Migut.B01629, Migut.B01680, Migut.B01681, Migut.B01687, Migut.B01699, Migut.B01756, Migut.B01757, Migut.B01770, Migut.B01785, Migut.B01878, Migut.C00022, Migut.C00025, Migut.C00069, Migut.C00092, Migut.C00142, Migut.C00210, Migut.C00218, Migut.C00224, Migut.C00263, Migut.C00286, Migut.C00288, Migut.C00299,
Migut.C00302, Migut.C00306, Migut.C00345, Migut.C00378, Migut.C00379, Migut.C00406, Migut.C00407, Migut.C00425, Migut.C00436, Migut.C00447, Migut.C00461, Migut.C00464, Migut.C00472, Migut.C00491, Migut.C00511, Migut.C00532, Migut.C00540, Migut.C00614, Migut.C00624, Migut.C00635, Migut.C00636, Migut.C00645, Migut.C00713, Migut.C00814, Migut.C00824,
Migut.C00833, Migut.C00846, Migut.C00873, Migut.C00876, Migut.C00877, Migut.C00891, Migut.C00905, Migut.C00908, Migut.C00949, Migut.C00959, Migut.C00960, Migut.C00978, Migut.C01001, Migut.C01014, Migut.C01095, Migut.C01114, Migut.C01144, Migut.C01145, Migut.C01179, Migut.C01182, Migut.C01205, Migut.C01212, Migut.C01224, Migut.C01246, Migut.C01252,
Migut.C01261, Migut.C01262, Migut.C01290, Migut.C01316, Migut.C01340, Migut.C01352, Migut.C01353, Migut.C01362, Migut.C01402, Migut.D00022, Migut.D00055, Migut.D00065, Migut.D00075, Migut.D00121, Migut.D00136, Migut.D00161, Migut.D00182, Migut.D00215, Migut.D00289, Migut.D00297, Migut.D00300, Migut.D00325, Migut.D00341, Migut.D00356, Migut.D00405,
Migut.D00416, Migut.D00443, Migut.D00485, Migut.D00558, Migut.D00574, Migut.D00577, Migut.D00608, Migut.D00617, Migut.D00634, Migut.D00651, Migut.D00705, Migut.D00730, Migut.D00731, Migut.D00843, Migut.D00871, Migut.D00887, Migut.D00893, Migut.D00895, Migut.D00896, Migut.D00908, Migut.D00926, Migut.D00927, Migut.D00940, Migut.D00968, Migut.D01019,
Migut.D01023, Migut.D01027, Migut.D01028, Migut.D01059, Migut.D01063, Migut.D01079, Migut.D01111, Migut.D01131, Migut.D01132, Migut.D01133, Migut.D01134, Migut.D01135, Migut.D01168, Migut.D01176, Migut.D01189, Migut.D01193, Migut.D01219, Migut.D01241, Migut.D01243, Migut.D01261, Migut.D01280, Migut.D01282, Migut.D01288, Migut.D01440, Migut.D01443,
Migut.D01445, Migut.D01493, Migut.D01538, Migut.D01539, Migut.D01562, Migut.D01566, Migut.D01577, Migut.D01627, Migut.D01634, Migut.D01638, Migut.D01652, Migut.D01718, Migut.D01756, Migut.D01759, Migut.D01773, Migut.D01795, Migut.D01806, Migut.D01823, Migut.D01851, Migut.D01882, Migut.D01898, Migut.D01921, Migut.D01975, Migut.D02055, Migut.D02058,
Migut.D02067, Migut.D02075, Migut.D02076, Migut.D02089, Migut.D02110, Migut.D02121, Migut.D02163, Migut.D02172, Migut.D02174, Migut.D02182, Migut.D02243, Migut.D02249, Migut.D02252, Migut.D02263, Migut.D02292, Migut.D02299, Migut.D02311, Migut.D02323, Migut.D02324, Migut.D02353, Migut.D02357, Migut.D02358, Migut.D02414, Migut.D02432, Migut.D02456,
Migut.D02474, Migut.D02487, Migut.D02489, Migut.D02490, Migut.D02493, Migut.D02494, Migut.D02495, Migut.D02517, Migut.D02530, Migut.D02559, Migut.D02570, Migut.E00051, Migut.E00052, Migut.E00192, Migut.E00202, Migut.E00243, Migut.E00263, Migut.E00266, Migut.E00268, Migut.E00297, Migut.E00320, Migut.E00418, Migut.E00424, Migut.E00427, Migut.E00482,
Migut.E00490, Migut.E00521, Migut.E00595, Migut.E00600, Migut.E00627, Migut.E00661, Migut.E00671, Migut.E00715, Migut.E00733, Migut.E00775, Migut.E00807, Migut.E00834, Migut.E00842, Migut.E00862, Migut.E00869, Migut.E00894, Migut.E00932, Migut.E00934, Migut.E00998, Migut.E01005, Migut.E01013, Migut.E01017, Migut.E01023, Migut.E01024, Migut.E01048,
Migut.E01056, Migut.E01058, Migut.E01060, Migut.E01064, Migut.E01065, Migut.E01073, Migut.E01086, Migut.E01089, Migut.E01155, Migut.E01157, Migut.E01158, Migut.E01260, Migut.E01283, Migut.E01287, Migut.E01302, Migut.E01344, Migut.E01404, Migut.E01409, Migut.E01449, Migut.E01550, Migut.E01574, Migut.E01590, Migut.E01594, Migut.E01607, Migut.E01657,
Migut.E01662, Migut.E01682, Migut.E01735, Migut.E01751, Migut.E01753, Migut.F00071, Migut.F00087, Migut.F00119, Migut.F00147, Migut.F00163, Migut.F00179, Migut.F00221, Migut.F00248, Migut.F00294, Migut.F00295, Migut.F00296, Migut.F00298, Migut.F00325, Migut.F00346, Migut.F00352, Migut.F00353, Migut.F00361, Migut.F00428, Migut.F00487, Migut.F00500,
Migut.F00501, Migut.F00520, Migut.F00537, Migut.F00552, Migut.F00719, Migut.F00722, Migut.F00767, Migut.F00774, Migut.F00775, Migut.F00776, Migut.F00777, Migut.F00838, Migut.F00863, Migut.F00885, Migut.F00891, Migut.F00892, Migut.F00941, Migut.F00943, Migut.F00946, Migut.F00948, Migut.F00983, Migut.F00984, Migut.F00998, Migut.F01000, Migut.F01065,
Migut.F01088, Migut.F01103, Migut.F01124, Migut.F01140, Migut.F01169, Migut.F01189, Migut.F01217, Migut.F01232, Migut.F01248, Migut.F01281, Migut.F01284, Migut.F01290, Migut.F01296, Migut.F01323, Migut.F01333, Migut.F01344, Migut.F01366, Migut.F01418, Migut.F01444, Migut.F01468, Migut.F01478, Migut.F01505, Migut.F01545, Migut.F01553, Migut.F01555,
Migut.F01559, Migut.F01566, Migut.F01598, Migut.F01630, Migut.F01634, Migut.F01664, Migut.F01665, Migut.F01673, Migut.F01732, Migut.F01763, Migut.F01794, Migut.F01847, Migut.F01857, Migut.F01868, Migut.F01873, Migut.F01883, Migut.F01905, Migut.F01951, Migut.F01974, Migut.F02017, Migut.F02076, Migut.F02096, Migut.F02119, Migut.F02121, Migut.G00048,
Migut.G00064, Migut.G00097, Migut.G00152, Migut.G00154, Migut.G00155, Migut.G00161, Migut.G00176, Migut.G00230, Migut.G00234, Migut.G00269, Migut.G00273, Migut.G00291, Migut.G00309, Migut.G00337, Migut.G00349, Migut.G00371, Migut.G00404, Migut.G00424, Migut.G00430, Migut.G00453, Migut.G00481, Migut.G00491, Migut.G00495, Migut.G00517, Migut.G00539,
Migut.G00543, Migut.G00550, Migut.G00580, Migut.G00601, Migut.G00628, Migut.G00692, Migut.G00717, Migut.G00735, Migut.G00739, Migut.G00747, Migut.G00748, Migut.G00749, Migut.G00750, Migut.G00764, Migut.G00787, Migut.G00790, Migut.G00811, Migut.G00812, Migut.G00813, Migut.G00847, Migut.G00859, Migut.G00860, Migut.G00865, Migut.G00877, Migut.G00885,
Migut.G00893, Migut.G01013, Migut.G01025, Migut.G01028, Migut.G01095, Migut.G01103, Migut.G01105, Migut.G01142, Migut.G01150, Migut.G01162, Migut.G01171, Migut.G01190, Migut.G01199, Migut.G01205, Migut.G01223, Migut.G01238, Migut.G01243, Migut.G01244, Migut.G01245, Migut.G01280, Migut.G01295, Migut.G01300, Migut.G01302, Migut.G01344, Migut.H00028,
Migut.H00034, Migut.H00040, Migut.H00050, Migut.H00098, Migut.H00108, Migut.H00156, Migut.H00171, Migut.H00179, Migut.H00185, Migut.H00189, Migut.H00197, Migut.H00199, Migut.H00228, Migut.H00240, Migut.H00248, Migut.H00252, Migut.H00265, Migut.H00266, Migut.H00267, Migut.H00287, Migut.H00302, Migut.H00304, Migut.H00308, Migut.H00312, Migut.H00330,
Migut.H00340, Migut.H00341, Migut.H00389, Migut.H00390, Migut.H00401, Migut.H00402, Migut.H00403, Migut.H00436, Migut.H00440, Migut.H00488, Migut.H00519, Migut.H00538, Migut.H00559, Migut.H00582, Migut.H00614, Migut.H00653, Migut.H00659, Migut.H00660, Migut.H00701, Migut.H00713, Migut.H00715, Migut.H00716, Migut.H00733, Migut.H00760, Migut.H00772,
Migut.H00805, Migut.H00808, Migut.H00816, Migut.H00822, Migut.H00865, Migut.H00925, Migut.H00961, Migut.H00964, Migut.H00995, Migut.H01024, Migut.H01042, Migut.H01049, Migut.H01100, Migut.H01107, Migut.H01113, Migut.H01131, Migut.H01142, Migut.H01171, Migut.H01179, Migut.H01201, Migut.H01204, Migut.H01225, Migut.H01325, Migut.H01341, Migut.H01348,
Migut.H01437, Migut.H01493, Migut.H01499, Migut.H01502, Migut.H01509, Migut.H01517, Migut.H01572, Migut.H01576, Migut.H01604, Migut.H01608, Migut.H01646, Migut.H01652, Migut.H01656, Migut.H01671, Migut.H01674, Migut.H01703, Migut.H01709, Migut.H01715, Migut.H01723, Migut.H01726, Migut.H01740, Migut.H01742, Migut.H01745, Migut.H01754, Migut.H01769,
Migut.H01771, Migut.H01817, Migut.H01819, Migut.H01829, Migut.H01842, Migut.H01843, Migut.H01851, Migut.H01866, Migut.H01916, Migut.H01991, Migut.H01994, Migut.H02067, Migut.H02074, Migut.H02081, Migut.H02084, Migut.H02103, Migut.H02120, Migut.H02124, Migut.H02126, Migut.H02134, Migut.H02157, Migut.H02171, Migut.H02172, Migut.H02187, Migut.H02199,
Migut.H02222, Migut.H02227, Migut.H02228, Migut.H02242, Migut.H02245, Migut.H02263, Migut.H02290, Migut.H02298, Migut.H02305, Migut.H02336, Migut.H02374, Migut.H02400, Migut.H02402, Migut.H02403, Migut.H02404, Migut.H02405, Migut.H02414, Migut.H02460, Migut.H02463, Migut.H02506, Migut.H02520, Migut.H02555, Migut.H02556, Migut.I00009, Migut.I00037,
Migut.I00040, Migut.I00042, Migut.I00060, Migut.I00092, Migut.I00099, Migut.I00100, Migut.I00102, Migut.I00117, Migut.I00122, Migut.I00143, Migut.I00150, Migut.I00174, Migut.I00221, Migut.I00230, Migut.I00231, Migut.I00248, Migut.I00263, Migut.I00265, Migut.I00285, Migut.I00287, Migut.I00296, Migut.I00302, Migut.I00322, Migut.I00341, Migut.I00342,
Migut.I00367, Migut.I00369, Migut.I00383, Migut.I00391, Migut.I00392, Migut.I00397, Migut.I00412, Migut.I00420, Migut.I00427, Migut.I00443, Migut.I00458, Migut.I00535, Migut.I00556, Migut.I00569, Migut.I00584, Migut.I00596, Migut.I00625, Migut.I00692, Migut.I00709, Migut.I00750, Migut.I00764, Migut.I00782, Migut.I00818, Migut.I00821, Migut.I00822,
Migut.I00832, Migut.I00861, Migut.I00889, Migut.I00928, Migut.I00969, Migut.I00973, Migut.I00986, Migut.I00989, Migut.I01016, Migut.I01023, Migut.I01046, Migut.I01057, Migut.I01092, Migut.I01093, Migut.I01097, Migut.I01099, Migut.I01100, Migut.I01103, Migut.I01113, Migut.I01142, Migut.I01164, Migut.I01195, Migut.I01196, Migut.J00027, Migut.J00156,
Migut.J00158, Migut.J00164, Migut.J00166, Migut.J00265, Migut.J00266, Migut.J00283, Migut.J00297, Migut.J00304, Migut.J00408, Migut.J00420, Migut.J00451, Migut.J00468, Migut.J00470, Migut.J00479, Migut.J00485, Migut.J00492, Migut.J00497, Migut.J00530, Migut.J00576, Migut.J00669, Migut.J00684, Migut.J00695, Migut.J00706, Migut.J00794, Migut.J00837,
Migut.J00860, Migut.J00885, Migut.J00892, Migut.J00896, Migut.J00909, Migut.J00923, Migut.J00945, Migut.J00949, Migut.J00960, Migut.J00996, Migut.J00998, Migut.J00999, Migut.J01078, Migut.J01101, Migut.J01131, Migut.J01150, Migut.J01154, Migut.J01156, Migut.J01172, Migut.J01193, Migut.J01224, Migut.J01225, Migut.J01227, Migut.J01239, Migut.J01256,
Migut.J01285, Migut.J01288, Migut.J01293, Migut.J01294, Migut.J01295, Migut.J01299, Migut.J01306, Migut.J01309, Migut.J01310, Migut.J01314, Migut.J01410, Migut.J01416, Migut.J01423, Migut.J01468, Migut.J01470, Migut.J01487, Migut.J01495, Migut.J01513, Migut.J01514, Migut.J01531, Migut.J01545, Migut.J01550, Migut.J01556, Migut.J01640, Migut.J01737,
Migut.J01751, Migut.J01752, Migut.J01803, Migut.J01809, Migut.J01810, Migut.J01812, Migut.J01893, Migut.K00075, Migut.K00085, Migut.K00103, Migut.K00130, Migut.K00190, Migut.K00192, Migut.K00220, Migut.K00225, Migut.K00234, Migut.K00235, Migut.K00268, Migut.K00274, Migut.K00294, Migut.K00297, Migut.K00306, Migut.K00315, Migut.K00348, Migut.K00358,
Migut.K00387, Migut.K00435, Migut.K00472, Migut.K00490, Migut.K00496, Migut.K00536, Migut.K00554, Migut.K00573, Migut.K00578, Migut.K00591, Migut.K00592, Migut.K00617, Migut.K00620, Migut.K00627, Migut.K00658, Migut.K00661, Migut.K00662, Migut.K00667, Migut.K00702, Migut.K00706, Migut.K00743, Migut.K00760, Migut.K00786, Migut.K00820, Migut.K00823,
Migut.K00825, Migut.K00827, Migut.K00830, Migut.K00844, Migut.K00864, Migut.K00901, Migut.K00949, Migut.K00953, Migut.K00987, Migut.K01005, Migut.K01028, Migut.K01035, Migut.K01078, Migut.K01113, Migut.K01117, Migut.K01121, Migut.K01150, Migut.K01157, Migut.K01201, Migut.K01203, Migut.K01209, Migut.K01242, Migut.K01243, Migut.K01261, Migut.K01279,
Migut.K01280, Migut.K01281, Migut.K01291, Migut.K01309, Migut.K01407, Migut.K01434, Migut.K01439, Migut.K01445, Migut.K01464, Migut.K01487, Migut.K01489, Migut.K01492, Migut.K01495, Migut.K01500, Migut.K01514, Migut.K01515, Migut.L00020, Migut.L00038, Migut.L00051, Migut.L00052, Migut.L00068, Migut.L00074, Migut.L00078, Migut.L00080, Migut.L00143,
Migut.L00166, Migut.L00190, Migut.L00225, Migut.L00226, Migut.L00230, Migut.L00232, Migut.L00236, Migut.L00237, Migut.L00267, Migut.L00299, Migut.L00305, Migut.L00318, Migut.L00319, Migut.L00322, Migut.L00326, Migut.L00336, Migut.L00358, Migut.L00364, Migut.L00402, Migut.L00408, Migut.L00413, Migut.L00420, Migut.L00426, Migut.L00490, Migut.L00503,
Migut.L00539, Migut.L00548, Migut.L00557, Migut.L00558, Migut.L00562, Migut.L00572, Migut.L00611, Migut.L00644, Migut.L00647, Migut.L00672, Migut.L00674, Migut.L00699, Migut.L00717, Migut.L00722, Migut.L00742, Migut.L00746, Migut.L00762, Migut.L00846, Migut.L00850, Migut.L00886, Migut.L00948, Migut.L00949, Migut.L00970, Migut.L00974, Migut.L01095,
Migut.L01134, Migut.L01168, Migut.L01175, Migut.L01186, Migut.L01210, Migut.L01237, Migut.L01239, Migut.L01263, Migut.L01273, Migut.L01274, Migut.L01308, Migut.L01365, Migut.L01397, Migut.L01404, Migut.L01413, Migut.L01418, Migut.L01445, Migut.L01487, Migut.L01520, Migut.L01529, Migut.L01562, Migut.L01587, Migut.L01624, Migut.L01645, Migut.L01663,
Migut.L01666, Migut.L01755, Migut.L01766, Migut.L01768, Migut.L01774, Migut.L01840, Migut.L01846, Migut.L01865, Migut.L01884, Migut.L01888, Migut.L01975, Migut.L02048, Migut.L02049, Migut.L02053, Migut.M00054, Migut.M00139, Migut.M00154, Migut.M00160, Migut.M00189, Migut.M00191, Migut.M00232, Migut.M00256, Migut.M00257, Migut.M00258, Migut.M00264,
Migut.M00305, Migut.M00328, Migut.M00329, Migut.M00331, Migut.M00347, Migut.M00377, Migut.M00391, Migut.M00395, Migut.M00417, Migut.M00424, Migut.M00428, Migut.M00444, Migut.M00448, Migut.M00454, Migut.M00467, Migut.M00472, Migut.M00515, Migut.M00548, Migut.M00570, Migut.M00577, Migut.M00588, Migut.M00605, Migut.M00661, Migut.M00756, Migut.M00821,
Migut.M00824, Migut.M00825, Migut.M00829, Migut.M00845, Migut.M00888, Migut.M00914, Migut.M01029, Migut.M01073, Migut.M01090, Migut.M01170, Migut.M01211, Migut.M01224, Migut.M01232, Migut.M01275, Migut.M01302, Migut.M01314, Migut.M01369, Migut.M01387, Migut.M01390, Migut.M01399, Migut.M01407, Migut.M01420, Migut.M01435, Migut.M01450, Migut.M01453,
Migut.M01455, Migut.M01457, Migut.M01466, Migut.M01482, Migut.M01521, Migut.M01575, Migut.M01593, Migut.M01594, Migut.M01626, Migut.M01633, Migut.M01658, Migut.M01668, Migut.M01670, Migut.M01673, Migut.M01709, Migut.M01712, Migut.M01721, Migut.M01788, Migut.M01800, Migut.M01941, Migut.M01966, Migut.M01985, Migut.M01986, Migut.M02006, Migut.M02007,
Migut.M02013, Migut.N00011, Migut.N00019, Migut.N00042, Migut.N00059, Migut.N00072, Migut.N00083, Migut.N00132, Migut.N00162, Migut.N00229, Migut.N00237, Migut.N00238, Migut.N00249, Migut.N00326, Migut.N00336, Migut.N00355, Migut.N00356, Migut.N00357, Migut.N00358, Migut.N00370, Migut.N00371, Migut.N00395, Migut.N00396, Migut.N00404, Migut.N00405,
Migut.N00410, Migut.N00423, Migut.N00452, Migut.N00466, Migut.N00468, Migut.N00493, Migut.N00521, Migut.N00537, Migut.N00595, Migut.N00597, Migut.N00605, Migut.N00617, Migut.N00630, Migut.N00646, Migut.N00657, Migut.N00679, Migut.N00737, Migut.N00750, Migut.N00807, Migut.N00815, Migut.N00857, Migut.N00905, Migut.N00911, Migut.N00925, Migut.N01001,
Migut.N01005, Migut.N01012, Migut.N01014, Migut.N01034, Migut.N01070, Migut.N01084, Migut.N01093, Migut.N01127, Migut.N01169, Migut.N01196, Migut.N01224, Migut.N01234, Migut.N01258, Migut.N01263, Migut.N01275, Migut.N01285, Migut.N01297, Migut.N01330, Migut.N01331, Migut.N01341, Migut.N01344, Migut.N01349, Migut.N01377, Migut.N01383, Migut.N01394,
Migut.N01572, Migut.N01574, Migut.N01576, Migut.N01588, Migut.N01616, Migut.N01675, Migut.N01677, Migut.N01723, Migut.N01741, Migut.N01750, Migut.N01766, Migut.N01769, Migut.N01781, Migut.N01785, Migut.N01786, Migut.N01803, Migut.N01812, Migut.N01889, Migut.N01927, Migut.N01945, Migut.N01950, Migut.N02040, Migut.N02049, Migut.N02065, Migut.N02074,
Migut.N02077, Migut.N02087, Migut.N02131, Migut.N02146, Migut.N02147, Migut.N02165, Migut.N02218, Migut.N02271, Migut.N02288, Migut.N02302, Migut.N02303, Migut.N02362, Migut.N02385, Migut.N02396, Migut.N02437, Migut.N02448, Migut.N02456, Migut.N02498, Migut.N02505, Migut.N02508, Migut.N02514, Migut.N02544, Migut.N02555, Migut.N02559, Migut.N02568,
Migut.N02571, Migut.N02610, Migut.N02624, Migut.N02643, Migut.N02680, Migut.N02686, Migut.N02690, Migut.N02716, Migut.N02723, Migut.N02737, Migut.N02739, Migut.N02744, Migut.N02762, Migut.N02788, Migut.N02808, Migut.N02825, Migut.N02848, Migut.N02878, Migut.N02929, Migut.N02937, Migut.N02952, Migut.N02958, Migut.N02972, Migut.N02992, Migut.N03011,
Migut.N03022, Migut.N03038, Migut.N03052, Migut.N03071, Migut.N03083, Migut.N03087, Migut.N03099, Migut.N03191, Migut.N03238, Migut.N03239, Migut.N03281, Migut.N03296, Migut.N03310, Migut.N03325, Migut.N03327, Migut.N03345, Migut.O00017, Migut.O00030, Migut.O00044, Migut.O00048, Migut.O00049, Migut.O00053, Migut.O00071, Migut.O00072, Migut.O00075,
Migut.O00111, Migut.O00188, Migut.O00213, Migut.O00227, Migut.O00312, Migut.O00316, Migut.O00330, Migut.O00340, Migut.O00371, Migut.O00397, Migut.O00405, Migut.O00407, Migut.O00414, Migut.O00416, Migut.O00421, Migut.O00432, Migut.O00433, Migut.O00440, Migut.O00450, Migut.O00493, Migut.O00512, Migut.O00521, Migut.O00522, Migut.O00542, Migut.O00572,
Migut.O00630, Migut.O00633, Migut.O00634, Migut.O00644, Migut.O00648, Migut.O00653, Migut.O00656, Migut.O00667, Migut.O00671, Migut.O00680, Migut.O00698, Migut.O00703, Migut.O00711, Migut.O00717, Migut.O00721, Migut.O00775, Migut.O00791, Migut.O00800, Migut.O00807, Migut.O00825, Migut.O00842, Migut.O00844, Migut.O00855, Migut.O00862, Migut.O00881,
Migut.O00889, Migut.O00907, Migut.O00915, Migut.O00922, Migut.O00939, Migut.O00957, Migut.O00960, Migut.O00965, Migut.O00981
